A KEGG organism pathway
Organism: Chryseobacterium daecheongense (Prokaryotes > Bacteria > Bacteroidota > Chryseobacterium)
Projected from a reference pathway through KEGG orthologs, so not all of it need apply to this organism.

Reactions:
* di-trans,poly-cis-Undecaprenyl diphosphate => di-trans,poly-cis-Undecaprenyl phosphate. di-trans,poly-cis-Undecaprenyl diphosphate + H2O <=> di-trans,poly-cis-Undecaprenyl phosphate + Orthophosphate (R05627, EC 3.6.1.27). Catalysed by undecaprenyl-diphosphatase: MUU74_16430.
* UDP-N-acetyl-D-glucosamine + di-trans,poly-cis-Undecaprenyl phosphate => N-Acetyl-alpha-D-glucosaminyl-diphospho-ditrans,octacis-undecaprenol. UDP-N-acetyl-D-glucosamine + di-trans,poly-cis-Undecaprenyl phosphate <=> N-Acetyl-alpha-D-glucosaminyl-diphospho-ditrans,octacis-undecaprenol + UMP (R12859, EC 2.7.8.33). Catalysed by UDP-GlcNAc:undecaprenyl-phosphate/decaprenyl-phosphate GlcNAc-1-phosphate transferase: MUU74_06650.

The pathway described above: Teichoic acid biosynthesis - Chryseobacterium daecheongense
KEGG pathway cdae00552
Class: Metabolism > Glycan biosynthesis and metabolism

Teichoic acids (TAs) are a class of cell surface glycopolymers found in the cell wall of Gram-positive bacteria. They are anionic polymers consisting of glycerol phosphate (GroP) or ribitol phosphate (RboP) repeat units linked by phosphodiester bonds. There are two types of teichoic acids: wall teichoic acid (WTA), which is attached to peptidoglycan by a disaccharide linkage unit, and lipoteichoic acid (LTA), which is attached to the plasma membrane by the Glc-DAG anchor. The repat units of both WTA and LTA may further be modified by glycosyl residues and/or D-alanine esters, generating structural variations.
